Organism: Amycolatopsis eburnea. Proteins placed by automatic annotation (unreviewed entries).

Sub-pathway: (S)-dihydroorotate from bicarbonate
Step 1 of 3: carbamoyl-phosphate synthase (glutamine-hydrolyzing) (EC 6.3.5.5); glutaminase (EC 3.5.1.2). Genes: carA (EIY87_43845, A0A427SWT1)
  hydrogencarbonate + L-glutamine + 2 ATP + H2O = carbamoyl phosphate + L-glutamate + 2 ADP + phosphate + 2 H(+) [RHEA:18633]
  L-glutamine + H2O = L-glutamate + NH4(+) [RHEA:15889]
Step 1 of 3: carbamoyl-phosphate synthase (glutamine-hydrolyzing) (EC 6.3.5.5); carbamoyl-phosphate synthase (ammonia) (EC 6.3.4.16). Genes: carB (EIY87_43850, A0A427SWW2)
  hydrogencarbonate + L-glutamine + 2 ATP + H2O = carbamoyl phosphate + L-glutamate + 2 ADP + phosphate + 2 H(+) [RHEA:18633]
  hydrogencarbonate + NH4(+) + 2 ATP = carbamoyl phosphate + 2 ADP + phosphate + 2 H(+) [RHEA:18029]
Step 2 of 3: aspartate carbamoyltransferase (EC 2.1.3.2). Genes: pyrB (EIY87_43830, A0A3R9EZ90)
  carbamoyl phosphate + L-aspartate = N-carbamoyl-L-aspartate + phosphate + H(+) [RHEA:20013]
Step 3 of 3: dihydroorotase (EC 3.5.2.3). Genes: pyrC (EIY87_43835, A0A3R9F2X6)
  (S)-dihydroorotate + H2O = N-carbamoyl-L-aspartate + H(+) [RHEA:24296]

Sub-pathway: orotate from (S)-dihydroorotate (quinone route)
Step 1 of 1: dihydroorotate dehydrogenase (quinone) (EC 1.3.5.2). Genes: pyrD (EIY87_36600, A0A427SZJ1)
  (S)-dihydroorotate + a quinone = orotate + a quinol [RHEA:30187]

Sub-pathway: UMP from orotate
Step 1 of 2: orotate phosphoribosyltransferase (EC 2.4.2.10). Genes: pyrE (EIY87_16800, A0A427TBU5)
  orotidine 5'-phosphate + diphosphate = orotate + 5-phospho-alpha-D-ribose 1-diphosphate [RHEA:10380]
Step 2 of 2: orotidine-5'-phosphate decarboxylase (EC 4.1.1.23). Genes: pyrF (EIY87_43855, A0A427SWN6)
  orotidine 5'-phosphate + H(+) = UMP + CO2 [RHEA:11596]

Not placed at a step:
Other members. Genes: EIY87_40785 (A0A427SXF2)

Pathway: UMP biosynthesis via de novo pathway (pyrimidine metabolism) in Amycolatopsis eburnea.
